Heme O biosynthesis in Aporhodopirellula sallentina SM41

Class: Porphyrin-containing compound metabolism. Proteins placed by automatic annotation (unreviewed entries).

Sub-pathway: heme O from protoheme
Step 1 of 1: heme o synthase (EC 2.5.1.141). Genes: ctaB (RSSM_04306, M5TYH2)
  heme b + (2E,6E)-farnesyl diphosphate + H2O = Fe(II)-heme o + diphosphate [RHEA:28070]
